Fe-Mo cofactor biosynthesis in Candidatus Syntropharchaeum butanivorans

Class: Cofactor biosynthesis. Proteins placed by automatic annotation (unreviewed entries).

Other members. Genes: SBU_000499 (A0A1F2P6B5)
